Pathway: Necroptosis - Phalacrocorax aristotelis (European shag)
KEGG pathway parx04217
Organism: Phalacrocorax aristotelis (European shag) (Eukaryotes > Animals > Birds > other Neoaves)
The steps and any description are KEGG's general ones. This genome's genes are matched to them by orthology.
Only part of this genome's gene assignments is listed here.
Class: Cellular Processes > Cell growth and death

Necroptosis is a programmed form of necrosis. It can be initiated by different stimuli, such as tumor necrosis factor (TNF), TNF-related apoptosis-inducing ligand (TRAIL), Fas ligand (FasL), interferon (IFN), LPS, viral DNA or RNA, DNA-damage agent and requires the kinase activity of receptor-interacting protein 1 (RIPK1) and RIPK3. Its execution involves ROS generation, calcium overload, the opening of the mitochondrial permeability transition pore, mitochondrial fission, inflammatory response and chromatinolysis. Necroptosis participates in many pathogenesis of diseases, including neurological diseases, retinal disorders, acute kidney injury, inflammatory diseases and microbial infections.

## Interactions and regulation (reference wiring, genes placed by orthology)
- CYBB activates CAMK2D group (CAMK2D, CAMK2A, CAMK2G, CAMK2B).
- CAMK2D group indirectly activates the complex of SLC25A4/SLC25A6/SLC25A5 + VDAC1/VDAC2/VDAC3 + PPID.
- TNFRSF1A activates TRADD.
- TRADD binds TRAF2/TRAF5 and RIPK1.
- TRAF2/TRAF5 binds BIRC2/XIAP.
- BIRC2/XIAP inhibits RIPK1 by ubiquitination.
- SPATA2L/SPATA2 activates CYLD/142053812 [CYLD].
- CYLD/142053812 [CYLD] activates RIPK1.
- The complex of VDAC1/VDAC2/VDAC3 + PPID binds SLC25A4/SLC25A6/SLC25A5.
- FASLG activates FAS.
- IFNG/142050457 [IFNB] activates IFNAR1 group (IFNAR1, IFNAR2, IFNGR1, IFNGR2).
- IFNAR1 group activates JAK1 group (JAK1, JAK2, JAK3, TYK2).
- JAK1 group activates STAT1 group (STAT1, STAT2, STAT3, STAT4, STAT6, 142067724 [STAT5B]).
- STAT1 group induces expression of EIF2AK2 and RIPK1.
- RIPK1 indirectly inhibits SLC25A4/SLC25A6/SLC25A5.
- EIF2AK2 activates RIPK1.
- SQSTM1 activates RIPK1.
- Calcium cation activates 142062741 [PLA2G4] and CAPN11/CAPN2.
- MAPK10/MAPK9/MAPK8 indirectly inhibits FTH1.
- PARP1 activates Calcium cation.
- CAPN11/CAPN2 activates BID.
- BID activates BAX.
- BAX activates AIFM1.
- TLR3 activates TICAM1.
- BCL2 inhibits BAX.
- MLKL activates PGAM5.
- PGAM5 activates DNM1L by dephosphorylation.
- CHMP2A group (CHMP2A, CHMP6, CHMP1A, CHMP1B, CHMP5, CHMP7) binds MLKL.
- MLKL activates TRPM7.

## Genes
- GLUD1 (142064403): glutamate dehydrogenase (NAD(P)+) [K00261; EC 1.4.1.3]
- FTH1 (142058012): ferritin heavy chain [K00522; EC 1.16.3.1]
- PYGB (142055090): glycogen phosphorylase [K00688; EC 2.4.1.1]
- PYGL (142062212): glycogen phosphorylase [K00688; EC 2.4.1.1]
- CAPN11 (142055350): calpain-1 [K01367; EC 3.4.22.52]
- GLUL (142058919): glutamine synthetase [K01915; EC 6.3.1.2]
- 142065611: glutamine synthetase [K01915; EC 6.3.1.2]
- BAX (142051139): apoptosis regulator BAX [K02159]
- BCL2 (142053086): apoptosis regulator Bcl-2 [K02161]
- FADD (142057991): FAS-associated death domain protein [K02373]
- RIPK1 (142053056): receptor-interacting serine/threonine-protein kinase 1 [K02861; EC 2.7.11.1]
- TNFRSF1A (142063550): tumor necrosis factor receptor superfamily member 1A [K03158]
- TRADD (142061115): tumor necrosis factor receptor type 1-associated DEATH domain protein [K03171]
- TRAF2 (142065629): TNF receptor-associated factor 2 [K03173; EC 2.3.2.27]
- CAPN2 (142055193): calpain-2 [K03853; EC 3.4.22.53]
- FASLG (142058964): tumor necrosis factor ligand superfamily member 6 [K04389]
- FAS (142063736): tumor necrosis factor receptor superfamily member 6 [K04390]
- MAPK10 (142056097): mitogen-activated protein kinase 8/9/10 (c-Jun N-terminal kinase) [K04440; EC 2.7.11.24]
- MAPK9 (142061558): mitogen-activated protein kinase 8/9/10 (c-Jun N-terminal kinase) [K04440; EC 2.7.11.24]
- MAPK8 (142063599): mitogen-activated protein kinase 8/9/10 (c-Jun N-terminal kinase) [K04440; EC 2.7.11.24]
- JAK2 (142050649): Janus kinase 2 [K04447; EC 2.7.10.2]
- CAMK2D (142055992): calcium/calmodulin-dependent protein kinase (CaM kinase) II [K04515; EC 2.7.11.17]
- CAMK2A (142061530): calcium/calmodulin-dependent protein kinase (CaM kinase) II [K04515; EC 2.7.11.17]
- CAMK2G (142064446): calcium/calmodulin-dependent protein kinase (CaM kinase) II [K04515; EC 2.7.11.17]
- CAMK2B (142068163): calcium/calmodulin-dependent protein kinase (CaM kinase) II [K04515; EC 2.7.11.17]
- 142048066: interleukin 1 beta [K04519]
- IFNG (142048853): interferon gamma [K04687]
- STAT3 (142067685): signal transducer and activator of transcription 3 [K04692]
- TNFSF10 (142059627): tumor necrosis factor ligand superfamily member 10 [K04721]
- CFLAR (142057561): CASP8 and FADD-like apoptosis regulator [K04724]
- XIAP (142063421): E3 ubiquitin-protein ligase XIAP [K04725; EC 2.3.2.27]
- BID (142067231): BH3 interacting domain death agonist [K04726]
- AIFM1 (142063060): apoptosis-inducing factor 1 [K04727; EC 1.-.-.-]
- TRPM7 (142060352): transient receptor potential cation channel subfamily M member 7 [K04982; EC 2.7.11.1]
- IFNAR1 (142060449): interferon receptor 1 [K05130]
- IFNAR2 (142060463): interferon receptor 2 [K05131]
- IFNGR1 (142054760): interferon gamma receptor 1 [K05132]
- IFNGR2 (142060429): interferon gamma receptor 2 [K05133]
- TLR3 (142056474): toll-like receptor 3 [K05401]
- 142050457: interferon-like [K05415]
- TICAM1 (142049662): toll-like receptor adapter molecule 1 [K05842]
- VDAC1 (142061613): voltage-dependent anion channel protein 1 [K05862]
- SLC25A4 (142056460): solute carrier family 25 (mitochondrial adenine nucleotide translocator), member 4/5/6/31 [K05863]
- SLC25A6 (142057800): solute carrier family 25 (mitochondrial adenine nucleotide translocator), member 4/5/6/31 [K05863]
- SLC25A5 (142063395): solute carrier family 25 (mitochondrial adenine nucleotide translocator), member 4/5/6/31 [K05863]
- PPID (142056370): peptidyl-prolyl isomerase D [K05864; EC 5.2.1.8]
- 142053812: ubiquitin carboxyl-terminal hydrolase CYLD [K08601; EC 3.4.19.12]
- CYLD (142061057): ubiquitin carboxyl-terminal hydrolase CYLD [K08601; EC 3.4.19.12]
- MLKL (142061139): mixed lineage kinase domain-like [K08849; EC 2.7.11.1]
- TRAF5 (142055253): TNF receptor-associated factor 5 [K09849]
- HMGB1 (142053216): high mobility group protein B1 [K10802]
- JAK1 (142059076): Janus kinase 1 [K11217; EC 2.7.10.2]
- JAK3 (142049481): Janus kinase 3 [K11218; EC 2.7.10.2]
- TYK2 (142048838): non-receptor tyrosine-protein kinase TYK2 [K11219; EC 2.7.10.2]
- STAT1 (142057598): signal transducer and activator of transcription 1 [K11220]
- STAT2 (142048742): signal transducer and activator of transcription 2 [K11221]
- STAT4 (142057600): signal transducer and activator of transcription 4 [K11222]
- 142067724: signal transducer and activator of transcription 5B [K11224]
- STAT6 (142048601): signal transducer and activator of transcription 6 [K11225]
- TNFAIP3 (142054761): tumor necrosis factor, alpha-induced protein 3 [K11859; EC 3.4.19.12]
- CHMP2A (142048935): charged multivesicular body protein 2A [K12191]
- CHMP6 (142065172): charged multivesicular body protein 6 [K12195]
- CHMP1A (142060838): charged multivesicular body protein 1 [K12197]
- CHMP1B (142063182): charged multivesicular body protein 1 [K12197]
- CHMP5 (142053179): charged multivesicular body protein 5 [K12198]
- SMPD1 (142059216): sphingomyelin phosphodiesterase [K12350; EC 3.1.4.12]
- SQSTM1 (142061538): sequestosome 1 [K14381]
- VDAC2 (142064461): voltage-dependent anion channel protein 2 [K15040]
- VDAC3 (142048113): voltage-dependent anion channel protein 3 [K15041]
- CHMP7 (142048048): charged multivesicular body protein 7 [K15053]
- PGAM5 (142064989): serine/threonine-protein phosphatase PGAM5 [K15637; EC 3.1.3.16]
- BIRC2 (142052112): baculoviral IAP repeat-containing protein 2/3 [K16060]
- EIF2AK2 (142055388): eukaryotic translation initiation factor 2-alpha kinase 2 [K16195; EC 2.7.11.1]
- 142062741: cytosolic phospholipase A2 epsilon-like [K16342; EC 3.1.1.4]
- DNM1L (142067744): dynamin 1-like protein [K17065; EC 3.6.5.5]
- SPATA2L (142061124): spermatogenesis-associated protein 2 [K17595]
- SPATA2 (142064051): spermatogenesis-associated protein 2 [K17595]
- CYBB (142059287): NADPH oxidase 2 [K21421; EC 1.-.-.-]
- PARP1 (142055165): poly [ADP-ribose] polymerase 1 [K24070; EC 2.4.2.30]
